Tp3g13380 targets
Thellungiella parvula, PlantRegMap

Method: promoter scan with the factor's binding motif, no further support

Genes with the motif in their promoter (121):
Tp5g06020, Tp1g04380, Tp3g01640, Tp2g08500, Tp2g27640, Tp1g21960, Tp1g36810, Tp1g31990, Tp5g32240, Tp2g14310, Tp5g05900, Tp7g14380, Tp5g13690, Tp5g27450, Tp7g33940, Tp6g01340, Tp1g24950, Tp1g11720, Tp1g38100, Tp3g15380, Tp3g09560, Tp6g38810, Tp7g29920, Tp4g14830, Tp2g11300,
Tp5g07460, Tp1g18770, Tp7g10910, Tp7g06570, Tp6g28980, Tp6g05510, Tp6g29470, Tp6g35460, Tp2g11420, Tp6g30650, Tp7g22230, Tp1g26240, Tp4g27920, Tp3g31460, Tp5g16890, Tp4g11920, Tp1g05100, Tp1g01940, Tp2g01170, Tp6g13490, Tp3g33150, Tp2g27170, Tp7g36080, Tp3g06530, Tp3g06030,
Tp4g11900, Tp1g09710, Tp1g04090, Tp5g12610, Tp7g34750, Tp2g13520, Tp3g28330, Tp6g30840, Tp7g11850, Tp5g24550, Tp5g14780, Tp3g00070, Tp6g07440, Tp1g05480, Tp4g15710, Tp4g02750, Tp1g17810, Tp1g15650, Tp3g00060, Tp1g27620, Tp4g25680, Tp3g14270, Tp2g00610, Tp7g23770, Tp1g12460,
Tp6g13260, Tp2g21370, Tp1g32720, Tp1g09700, Tp6g24210, Tp1g26310, Tp3g06510, Tp7g01340, Tp5g24060, Tp6g30640, Tp3g33600, Tp1g08730, Tp1g06240, Tp6g13020, Tp2g30030, Tp7g24040, Tp1g26320, Tp7g04400, Tp5g00380, Tp4g29440, Tp6g04720, Tp3g06520, Tp3g10440, Tp5g26310, Tp1g08370,
Tp7g18320, Tp7g33930, Tp1g00920, Tp2g27290, Tp1g21020, Tp2g11360, Tp7g29840, Tp1g37700, Tp3g31380, Tp6g36140, Tp2g04400, Tp1g39550, Tp4g05030, Tp3g24060, Tp7g00520, Tp4g27000, Tp4g18760, Tp5g09280, Tp1g20660, Tp3g28350, Tp4g24870
